# Photosynthesis > photophosphorylation > photosystem I > assembly and maintenance > assembly factor (PYG7)

Organism: Ceratophyllum demersum
Source: MapMan bin assignment (PLAZA 5.0)

Genes assigned to this bin (1):
- CDE07G1616

Identifier: 1.1.4.3.5
Parent bin: Photosynthesis > photophosphorylation > photosystem I > assembly and maintenance
